# Thiamine metabolism - Sulfuricurvum kujiense
KEGG pathway sku00730
Organism: Sulfuricurvum kujiense (Prokaryotes > Bacteria > Campylobacterota > Sulfuricurvum)
Derived from the reference map by orthology, which does not show that the pathway is active here.
Only part of this genome's gene assignments is listed here.
Class: Metabolism > Metabolism of cofactors and vitamins

[Thiamine biosynthesis, archaea, AIR (+ NAD+) => TMP/TPP (module M00896, partly present)]
(1) Glycine + NAD+ => ADP-5-ethyl-4-methylthiazole-2-carboxylate. Reaction R12026.
(2) ADP-5-ethyl-4-methylthiazole-2-carboxylate => 2-(2-Carboxy-4-methylthiazol-5-yl)ethyl phosphate. Reaction R10711.
(3) New starting compound: Aminoimidazole ribotide => 4-Amino-2-methyl-5-(phosphooxymethyl)pyrimidine. Aminoimidazole ribotide + S-Adenosyl-L-methionine <=> 4-Amino-2-methyl-5-(phosphooxymethyl)pyrimidine + 5'-Deoxyadenosine + L-Methionine + Formate + CO (R03472, EC 4.1.99.17). Catalysed by phosphomethylpyrimidine synthase: Sulku_0656.
(4) 4-Amino-2-methyl-5-(phosphooxymethyl)pyrimidine => 4-Amino-5-hydroxymethyl-2-methylpyrimidine diphosphate. Reaction R04509.
(5) 4-Amino-5-hydroxymethyl-2-methylpyrimidine diphosphate + 2-(2-Carboxy-4-methylthiazol-5-yl)ethyl phosphate => Thiamin monophosphate. 4-Amino-5-hydroxymethyl-2-methylpyrimidine diphosphate + 2-(2-Carboxy-4-methylthiazol-5-yl)ethyl phosphate <=> Thiamin monophosphate + Diphosphate + CO2 (R10712, EC 2.5.1.3). Catalysed by thiamine-phosphate pyrophosphorylase: Sulku_0821, Sulku_1130.
(6) Thiamin monophosphate => Thiamin diphosphate. ATP + Thiamin monophosphate <=> ADP + Thiamin diphosphate (R00617, EC 2.7.4.16). Catalysed by thiamine-monophosphate kinase: Sulku_1573.

[Further reactions]
1-Deoxy-D-xylulose 5-phosphate + Iminoglycine + Thiocarboxy-[sulfur-carrier protein] => 2-[(2R,5Z)-2-Carboxy-4-methylthiazol-5(2H)-ylidene]ethyl phosphate. 1-Deoxy-D-xylulose 5-phosphate + Iminoglycine + Thiocarboxy-[sulfur-carrier protein] <=> 2-[(2R,5Z)-2-Carboxy-4-methylthiazol-5(2H)-ylidene]ethyl phosphate + Sulfur-carrier protein + 2 H2O (R10247, EC 2.8.1.10). Catalysed by thiazole synthase: Sulku_0135.
4-Amino-5-hydroxymethyl-2-methylpyrimidine diphosphate + 4-Methyl-5-(2-phosphooxyethyl)thiazole => Thiamin monophosphate. 4-Amino-5-hydroxymethyl-2-methylpyrimidine diphosphate + 4-Methyl-5-(2-phosphooxyethyl)thiazole <=> Diphosphate + Thiamin monophosphate (R03223, EC 2.5.1.3). Catalysed by thiamine-phosphate pyrophosphorylase: Sulku_0821, Sulku_1130.
Thiamin diphosphate => Thiamin triphosphate. Thiamin diphosphate + ADP <=> Thiamin triphosphate + AMP (R11319, EC 2.7.4.3). Catalysed by adenylate kinase: Sulku_1000, Sulku_1001.
D-Glyceraldehyde 3-phosphate + Pyruvate => 1-Deoxy-D-xylulose 5-phosphate. Pyruvate + D-Glyceraldehyde 3-phosphate <=> 1-Deoxy-D-xylulose 5-phosphate + CO2 (R05636, EC 2.2.1.7). Catalysed by 1-deoxy-D-xylulose-5-phosphate synthase: Sulku_1915.
[Enzyme]-cysteine + L-Cysteine => [Enzyme]-S-sulfanylcysteine. [Enzyme]-cysteine + L-Cysteine <=> [Enzyme]-S-sulfanylcysteine + L-Alanine (R07460, EC 2.8.1.7). Catalysed by cysteine desulfurase: Sulku_1520, Sulku_2522.
